# Endocytosis - Falco rusticolus (gyrfalcon)
KEGG pathway frs04144
Organism: Falco rusticolus (gyrfalcon) (Eukaryotes > Animals > Birds > Falconiformes)
Derived from the reference map by orthology, which does not show that the pathway is active here.
Only part of this genome's gene assignments is listed here.
Class: Cellular Processes > Transport and catabolism

Endocytosis is a mechanism for cells to remove ligands, nutrients, and plasma membrane (PM) proteins, and lipids from the cell surface, bringing them into the cell interior. Transmembrane proteins entering through clathrin-dependent endocytosis (CDE) have sequences in their cytoplasmic domains that bind to the APs (adaptor-related protein complexes) and enable their rapid removal from the PM. In addition to APs and clathrin, there are numerous accessory proteins including dynamin. Depending on the various proteins that enter the endosome membrane, these cargoes are sorted to distinct destinations. Some cargoes, such as nutrient receptors, are recycled back to the PM. Ubiquitylated membrane proteins, such as activated growth-factor receptors, are sorted into intraluminal vesicles and eventually end up in the lysosome lumen via multivesicular endosomes (MVEs). There are distinct mechanisms of clathrin-independent endocytosis (CIE) depending upon the cargo and the cell type.

Interactions and regulation (reference wiring, genes placed by orthology):
* Key: -> activation, -| inhibition, => induced expression, =| repressed expression, --- binding, -+- dissociation, ..> indirect effect, -/- lost interaction, ... state change.
* TGFBR1/TGFBR2/119152072 [TGFBR2] phosphorylates SMAD2/SMAD3/119140781 [SMAD2]
* the complex of SH3KBP1 + SH3GLB1 + CBL --- EGFR group (EGFR, PDGFRA, FGFR2, FGFR3, FGFR4, IGF1R)
* the complex of EPN2/EPN3 + EPS15L1/EPS15 --- EGFR group
* the complex of CLTB/CLTC/CLTCL1 + AP2A2 group (AP2A2, AP2B1, AP2M1, AP2S1) --- 119140514 [EHD2]
* CBL group (CBL, NEDD4L, MDM2, TRAF6, 119140612 [NEDD4L]) ubiquitinates EGFR group
* The complex of GRK7 group (GRK7, GRK4, GRK6, GRK5, 119140445 [GRK4_5_6]) + ARRB1 phosphorylates CXCR4/119152929 [CXCR2]
* RHOA --- IL2RB
* SRC phosphorylates CAV1/CAV2/CAV3
* RAB11FIP2 --- RAB11A/119140062 [RAB11A]
* VPS45 --- RBSN
* RBSN --- RAB4A
* RAB4A --- RUFY1/RUFY2
* CHMP1B/CHMP1A --- CHMP2A

Genes:
* PIP5K1A (119139910): 1-phosphatidylinositol-4-phosphate 5-kinase [K00889; EC 2.7.1.68]
* PIP5K1B (119141527): 1-phosphatidylinositol-4-phosphate 5-kinase [K00889; EC 2.7.1.68]
* PIP5K1C (119146559): 1-phosphatidylinositol-4-phosphate 5-kinase [K00889; EC 2.7.1.68]
* GRK7 (119156671): rhodopsin kinase [K00909; EC 2.7.11.14]
* PLD1 (119156606): phospholipase D1/2 [K01115; EC 3.1.4.4]
* DNM1 (119154021): dynamin 1/3 [K01528; EC 3.6.5.5]
* DNM3 (119155423): dynamin 1/3 [K01528; EC 3.6.5.5]
* TRAF6 (119151008): TNF receptor-associated factor 6 [K03175; EC 2.3.2.27]
* HSPA8 (119158154): heat shock 70kDa protein 1/6/8 [K03283]
* CXCR4 (119152809): C-X-C chemokine receptor type 4 [K04189]
* PARD3 (119146156): partitioning defective protein 3 [K04237]
* EGFR (119146882): epidermal growth factor receptor [K04361; EC 2.7.10.1]
* PDGFRA (119146003): platelet-derived growth factor receptor alpha [K04363; EC 2.7.10.1]
* TGFBR2 (119146892): TGF-beta receptor type-2 [K04388; EC 2.7.11.30]
* 119152072: TGF-beta receptor type-2 [K04388; EC 2.7.11.30]
* CDC42 (119144698): cell division control protein 42 [K04393]
* ARRB1 (119142945): beta-arrestin [K04439]
* 119140781: mothers against decapentaplegic homolog 2 [K04500]
* SMAD2 (119141461): mothers against decapentaplegic homolog 2 [K04500]
* RHOA (119146395): Ras homolog gene family, member A [K04513]
* CLTB (119152100): clathrin light chain B [K04645]
* CLTC (119140351): clathrin heavy chain [K04646]
* CLTCL1 (119142365): clathrin heavy chain [K04646]
* TGFBR1 (119144251): TGF-beta receptor type-1 [K04674; EC 2.7.11.30]
* ZFYVE16 (119141832): MAD, mothers against decapentaplegic interacting protein [K04679]
* ZFYVE9 (119155838): MAD, mothers against decapentaplegic interacting protein [K04679]
* CBL (119158131): E3 ubiquitin-protein ligase CBL [K04707; EC 2.3.2.27]
* 119152929: C-X-C chemokine receptor type 2 [K05050]
* IL2RB (119149308): interleukin 2 receptor beta [K05069]
* IGF1R (119150707): insulin-like growth factor 1 receptor [K05087; EC 2.7.10.1]
* FGFR2 (119153297): fibroblast growth factor receptor 2 [K05093; EC 2.7.10.1]
* FGFR3 (119147538): fibroblast growth factor receptor 3 [K05094; EC 2.7.10.1]
* FGFR4 (119152228): fibroblast growth factor receptor 4 [K05095; EC 2.7.10.1]
* SRC (119154890): tyrosine-protein kinase Src [K05704; EC 2.7.10.2]
* GIT1 (119141212): G protein-coupled receptor kinase interactor 1 [K05737]
* ARPC5L (119153703): actin related protein 2/3 complex, subunit 5 [K05754]
* ARPC5 (119155810): actin related protein 2/3 complex, subunit 5 [K05754]
* ARPC4 (119147025): actin related protein 2/3 complex, subunit 4 [K05755]
* ARPC3 (119142462): actin related protein 2/3 complex, subunit 3 [K05756]
* ARPC1A (119146900): actin related protein 2/3 complex, subunit 1A/1B [K05757]
* ARPC1B (119146973): actin related protein 2/3 complex, subunit 1A/1B [K05757]
* ARPC2 (119152232): actin related protein 2/3 complex, subunit 2 [K05758]
* PRKCI (119156711): atypical protein kinase C iota type [K06069; EC 2.7.11.13]
* PARD6G (119145450): partitioning defective protein 6 [K06093]
* PARD6B (119154807): partitioning defective protein 6 [K06093]
* PARD6A (119157698): partitioning defective protein 6 [K06093]
* CAV1 (119148893): caveolin 1 [K06278]
* TFRC (119156637): transferrin receptor [K06503]
* IGF2R (119150408): insulin-like growth factor 2 receptor [K06564]
* MDM2 (119148062): E3 ubiquitin-protein ligase Mdm2 [K06643; EC 2.3.2.27]
* RAB4A (119149811): Ras-related protein Rab-4A [K07879]
* RAB5A (119146279): Ras-related protein Rab-5A [K07887]
* RAB5C (119158826): Ras-related protein Rab-5C [K07889]
* RAB7A (119146903): Ras-related protein Rab-7A [K07897; EC 3.6.5.2]
* RAB10 (119149794): Ras-related protein Rab-10 [K07903]
* 119140062: Ras-related protein Rab-11A [K07904]
* RAB11A (119150856): Ras-related protein Rab-11A [K07904]
* ARF1 (119146403): ADP-ribosylation factor 1/2 [K07937]
* 119139933: ADP-ribosylation factor 3 [K07938]
* ARF4 (119146681): ADP-ribosylation factor 4 [K07939]
* ARF5 (119149289): ADP-ribosylation factor 5 [K07940]
* ARF6 (119151453): ADP-ribosylation factor 6 [K07941]
* 119140445: G protein-coupled receptor kinase [K08291; EC 2.7.11.16]
* GRK4 (119147224): G protein-coupled receptor kinase [K08291; EC 2.7.11.16]
* GRK6 (119152746): G protein-coupled receptor kinase [K08291; EC 2.7.11.16]
* GRK5 (119154002): G protein-coupled receptor kinase [K08291; EC 2.7.11.16]
* DNAJC6 (119155698): DnaJ homolog subfamily C member 6 [K09526]
* CAPZA2 (119148600): F-actin-capping protein subunit alpha [K10364]
* CAPZA1 (119158363): F-actin-capping protein subunit alpha [K10364]
* CAPZB (119144212): F-actin-capping protein subunit beta [K10365]
* KIF5B (119146374): kinesin family member 5 (plus-end-directed kinesin ATPase) [K10396; EC 5.6.1.3]
* KIF5C (119152701): kinesin family member 5 (plus-end-directed kinesin ATPase) [K10396; EC 5.6.1.3]
* SH3GLB1 (119155778): endophilin-B1 [K11248]
* AP2A2 (119154316): AP-2 complex subunit alpha [K11824]
* AP2B1 (119142251): AP-2 complex subunit beta-1 [K11825]
* AP2M1 (119156676): AP-2 complex subunit mu-1 [K11826]
* AP2S1 (119142238): AP-2 complex subunit sigma-1 [K11827]
* USP8 (119151102): ubiquitin carboxyl-terminal hydrolase 8 [K11839; EC 3.4.19.12]
* STAMBP (119140292): STAM-binding protein [K11866; EC 3.4.19.12]
* HGS (119154897): hepatocyte growth factor-regulated tyrosine kinase substrate [K12182]
* TSG101 (119155133): ESCRT-I complex subunit TSG101 [K12183]
* VPS28 (119145145): ESCRT-I complex subunit VPS28 [K12184]
* VPS37B (119142453): ESCRT-I complex subunit VPS37 [K12185]
* VPS37A (119145619): ESCRT-I complex subunit VPS37 [K12185]
* VPS37C (119154364): ESCRT-I complex subunit VPS37 [K12185]
* SNF8 (119158830): ESCRT-II complex subunit VPS22 [K12188]
* VPS25 (119158872): ESCRT-II complex subunit VPS25 [K12189]
* VPS36 (119140836): ESCRT-II complex subunit VPS36 [K12190]
* CHMP2A (119148426): charged multivesicular body protein 2A [K12191]
* CHMP6 (119155317): charged multivesicular body protein 6 [K12195]
* CHMP1B (119157313): charged multivesicular body protein 1 [K12197]
* CHMP1A (119157806): charged multivesicular body protein 1 [K12197]
* CHMP5 (119144718): charged multivesicular body protein 5 [K12198]
* PDCD6IP (119146430): programmed cell death 6-interacting protein isoform X1 [K12200]
* 119140514: EH domain-containing protein 2 [K12469]
* SH3KBP1 (119143208): SH3 domain-containing kinase-binding protein 1 [K12470]
* EPN2 (119146142): epsin [K12471]
* EPN3 (119156916): epsin [K12471]
* EPS15L1 (119145843): epidermal growth factor receptor substrate 15 [K12472]
* EPS15 (119155282): epidermal growth factor receptor substrate 15 [K12472]
* 119140892: disabled homolog 2 [K12475]
* DAB2 (119141081): disabled homolog 2 [K12475]
* EHD4 (119150904): EH domain-containing protein 4 [K12477]
* EEA1 (119148230): early endosome antigen 1 [K12478]
* VPS45 (119140116): vacuolar protein sorting-associated protein 45 [K12479]
* RABEP1 (119142283): Rab GTPase-binding effector protein 1 [K12480]
* RBSN (119146096): rabenosyn-5 [K12481]
* RUFY1 (119152246): RUN and FYVE domain-containing protein 1/2 [K12482]
* RUFY2 (119153511): RUN and FYVE domain-containing protein 1/2 [K12482]
* RAB11FIP2 (119153590): Rab11 family-interacting protein 1/2/5 [K12484]
* SMAP2 (119144430): stromal membrane-associated protein [K12486]
* SMAP1 (119149823): stromal membrane-associated protein [K12486]
* GIT2 (119151289): G protein-coupled receptor kinase interactor 2 [K12487]
* ASAP1 (119144005): Arf-GAP with SH3 domain, ANK repeat and PH domain-containing protein [K12488]
* ASAP3 (119145321): Arf-GAP with SH3 domain, ANK repeat and PH domain-containing protein [K12488]
* ASAP2 (119150153): Arf-GAP with SH3 domain, ANK repeat and PH domain-containing protein [K12488]
* ACAP3 (119144946): Arf-GAP with coiled-coil, ANK repeat and PH domain-containing protein [K12489]
* ACAP2 (119156589): Arf-GAP with coiled-coil, ANK repeat and PH domain-containing protein [K12489]
* AGAP3 (119146370): Arf-GAP with GTPase, ANK repeat and PH domain-containing protein 1/3/4/5/6/9/11 [K12491]
* AGAP1 (119152483): Arf-GAP with GTPase, ANK repeat and PH domain-containing protein 1/3/4/5/6/9/11 [K12491]
* ARFGAP3 (119148228): ADP-ribosylation factor GTPase-activating protein 2/3 [K12493]
* ARFGAP2 (119150688): ADP-ribosylation factor GTPase-activating protein 2/3 [K12493]
* PSD3 (119141390): PH and SEC7 domain-containing protein [K12494]
* PSD2 (119152389): PH and SEC7 domain-containing protein [K12494]
* PSD (119153397): PH and SEC7 domain-containing protein [K12494]
* IQSEC1 (119146447): IQ motif and SEC7 domain-containing protein [K12495]
* IQSEC3 (119148867): IQ motif and SEC7 domain-containing protein [K12495]
* CAV2 (119149219): caveolin 2 [K12958]
* CAV3 (119147311): caveolin 3 [K12959]
* 119140612: E3 ubiquitin-protein ligase NEDD4-like [K13305; EC 2.3.2.26]
* NEDD4L (119141209): E3 ubiquitin-protein ligase NEDD4-like [K13305; EC 2.3.2.26]
* CHMP7 (119140307): charged multivesicular body protein 7 [K15053]
* SNX4 (119152397): sorting nexin-4 [K17919]
* ARAP1 (119143118): Arf-GAP with Rho-GAP domain, ANK repeat and PH domain-containing protein 1 [K18439]
* ARAP2 (119149577): Arf-GAP with Rho-GAP domain, ANK repeat and PH domain-containing protein 2 [K18440]
* CYTH3 (119146949): cytohesin [K18441]
* CYTH2 (119148410): cytohesin [K18441]
* CYTH4 (119149174): cytohesin [K18441]
* CYTH1 (119155024): cytohesin [K18441]
* ARFGEF1 (119144170): brefeldin A-inhibited guanine nucleotide-exchange protein [K18442]
* ARFGEF2 (119154937): brefeldin A-inhibited guanine nucleotide-exchange protein [K18442]
* GBF1 (119153396): Golgi-specific brefeldin A-resistance guanine nucleotide exchange factor 1 [K18443]
* WASHC1 (119149459): WASH complex subunit 1 [K18461]
* WASHC3 (119149261): WASH complex subunit 3 [K18463]
* WASHC5 (119144009): WASH complex subunit 5 [K18464]
* WASHC4 (119149406): WASH complex subunit 4 [K18465]
* VPS26A (119153528): vacuolar protein sorting-associated protein 26A/B [K18466]
* VPS26B (119158140): vacuolar protein sorting-associated protein 26A/B [K18466]
* 119142269: vacuolar protein sorting-associated protein 29 [K18467]
* VPS29 (119142495): vacuolar protein sorting-associated protein 29 [K18467]
* VPS35 (119157679): vacuolar protein sorting-associated protein 35 [K18468]
* ACTR3B (119147049): actin-related protein 3 [K18584]
* ACTR3 (119152254): actin-related protein 3 [K18584]
* SPART (119143272): spartin [K19366]
* SPG21 (119151084): maspardin [K19367]
* ZFYVE27 (119153866): protrudin [K19368]
* WIPF1 (119152268): WAS/WASL-interacting protein [K19475]
* WIPF2 (119158892): WAS/WASL-interacting protein [K19475]
* IST1 (119158040): vacuolar protein sorting-associated protein IST1 [K19476]
* SMAD3 (119150713): mothers against decapentaplegic homolog 3 [K23605]
* WASL (119148477): neural Wiskott-Aldrich syndrome protein [K23612]
